A pathway in Canis familiaris.

How the pathway is wired (the order is not curated; it follows the arrows of the diagram):
1. Dolichyl phosphate leads to Dolichyl β-D-glucosyl phosphate (catalysed by ALG5)
2. Dolichyl phosphate is converted to Dolichyl phosphate D-mannose (catalysed by (DPM1, DPM2, DPM3))
3. Dolichyl diphosphate is converted to Dolichyl phosphate (catalysed by DOLPP1)
4. Dolichyl phosphate is converted to G00001 (catalysed by DPAGT1)
5. G00001 is converted to G00002 (catalysed by (ALG13, ALG14))
6. G00002 + GDP-D-mannose is converted to G00003 (catalysed by ALG1)
7. G00003 is converted to G00004 (catalysed by ALG2)
8. G00004 is converted to G00005 (catalysed by ALG2)
9. G00005 is converted to G10526 (catalysed by ALG11)
10. G10526 is converted to G00006 (catalysed by ALG11)
11. G00006 is converted to G00006 [endoplasmic reticulum] (catalysed by RFT1 [endoplasmic reticulum])
12. G00006 [endoplasmic reticulum] + Dolichyl phosphate D-mannose is converted to G10595 [endoplasmic reticulum] (promoted by MPDU1; catalysed by ALG3 [endoplasmic reticulum]; PMID 11733556)
13. G10595 [endoplasmic reticulum] is converted to G10596 [endoplasmic reticulum] (catalysed by ALG9 [endoplasmic reticulum])
14. G10596 [endoplasmic reticulum] is converted to G10597 [endoplasmic reticulum] (catalysed by ALG12 [endoplasmic reticulum])
15. G10597 [endoplasmic reticulum] is converted to G00007 [endoplasmic reticulum] (catalysed by ALG9 [endoplasmic reticulum])
16. G00007 [endoplasmic reticulum] + Dolichyl β-D-glucosyl phosphate is converted to G10598 [endoplasmic reticulum] (catalysed by ALG6 [endoplasmic reticulum]; promoted by MPDU1; PMID 11733556)
17. G10598 [endoplasmic reticulum] is converted to G10599 [endoplasmic reticulum] (catalysed by ALG8 [endoplasmic reticulum])
18. G10599 [endoplasmic reticulum] is converted to G00008 [endoplasmic reticulum] (catalysed by (ALG10, ALG10B))
19. G00008 [endoplasmic reticulum] is converted to G00009 [endoplasmic reticulum] + Dolichyl diphosphate (catalysed by DAD1:STT3B:STT3A:DDOST:RPN1:RPN2:TUSC3 complex)
20. G00009 [endoplasmic reticulum] is converted to G00171 [endoplasmic reticulum] (catalysed by MOGS [endoplasmic reticulum])
21. G00171 [endoplasmic reticulum] is converted to G00010 [endoplasmic reticulum] (catalysed by GANAB [endoplasmic reticulum])
22. G00010 [endoplasmic reticulum] is converted to G00011 [endoplasmic reticulum] (catalysed by GANAB [endoplasmic reticulum])
23. G00011 [endoplasmic reticulum] is converted to G10694 [endoplasmic reticulum] (catalysed by MAN1B1 (LOC480667) [endoplasmic reticulum])
24. G10694 [endoplasmic reticulum] is converted to G10694 [golgi apparatus]
25. G10694 [golgi apparatus] is converted to G00012 [golgi apparatus] (catalysed by (MAN1A1, MAN1A2, MAN1C1))
26. G00012 [golgi apparatus] is converted to G00013 [golgi apparatus] (catalysed by MGAT1 [golgi apparatus])
27. G00013 [golgi apparatus] is converted to G00014 [golgi apparatus] (catalysed by (MAN2A1, MAN2A2))
28. G00014 [golgi apparatus] is converted to G00015 [golgi apparatus] (catalysed by MGAT2 [golgi apparatus])
29. G00015 [golgi apparatus] is converted to G00019 [golgi apparatus] (catalysed by MGAT3 [golgi apparatus])
30. G00015 [golgi apparatus] is converted to G00020 [golgi apparatus] (catalysed by (MGAT4B, MGAT4A, MGAT4D))
31. G00015 [golgi apparatus] is converted to G00016 [golgi apparatus] (catalysed by FUT8 [golgi apparatus])
32. G00020 [golgi apparatus] is converted to G00021 [golgi apparatus] (catalysed by (MGAT5, MGAT5B))
33. G00021 [golgi apparatus] is converted to G00022 [golgi apparatus] (catalysed by MGAT4C [golgi apparatus])
34. G00016 [golgi apparatus] is converted to G00017 [golgi apparatus] (catalysed by (B4GALT1, B4GALT2, B4GALT3))
35. G00017 [golgi apparatus] is converted to G00018 [golgi apparatus] (catalysed by (ST6GAL1, ST6GAL2))
36. Polyprenol is converted to Dolichol (catalysed by SRD5A3)
37. Dolichol is converted to Dolichyl phosphate (catalysed by DOLK)
38. Glucose 6-phosphate leads to Fructose-6-phosphate (catalysed by GPI)
39. Fructose-6-phosphate leads to Mannose-6-phosphate (catalysed by MPI)
40. Mannose-6-phosphate leads to D-mannose 1-phosphate (catalysed by PMM2)
41. D-mannose 1-phosphate leads to GDP-D-mannose (catalysed by (GMPPA, GMPPB))

Members (56): MOGS, MPDU1, DAD1, STT3B, DOLPP1, RFT1, ALG10, GANAB, LOC480667, MGAT1, MAN1A1, MAN2A1, MAN1A2, MAN1C1, MAN2A2, MGAT2, MGAT3, FUT8, B4GALT1, B4GALT2, B4GALT3, ST6GAL1, ST6GAL2, MGAT5, MGAT4C, ALG8, ALG6, ALG9, ALG12, ALG3, STT3A, DDOST, RPN1, RPN2, TUSC3, DOLK, SRD5A3, DPAGT1, ALG13, ALG14, ALG1, ALG2, ALG11, DPM1, DPM2, DPM3, ALG5, GMPPA, GMPPB, PMM2, MPI, GPI, MGAT4B, MGAT4A, MGAT4D, MGAT5B

Compounds: Dolichol (CHEBI:88766), G10595 (KEGG Glycan G10595), Polyprenol (CHEBI:26199), Dolichyl diphosphate (HMDB01513), Dolichyl phosphate D-mannose (HMDB00994), Fructose-6-phosphate (HMDB0000124), GDP-D-mannose (CHEBI:84880), G00171 (KEGG Glycan G00171), G00010 (KEGG Glycan G00010), G00011 (KEGG Glycan G00011), G10694 (KEGG Glycan G10694), G00012 (KEGG Glycan G00012), G00013 (KEGG Glycan G00013), G00014 (KEGG Glycan G00014), G00015 (KEGG Glycan G00015), G00019 (KEGG Glycan G00019), G00020 (KEGG Glycan G00020), G00016 (KEGG Glycan G00016), G00021 (KEGG Glycan G00021), G00022 (KEGG Glycan G00022), G00017 (KEGG Glycan G00017), G00018 (KEGG Glycan G00018), G10596 (KEGG Glycan G10596), G10597 (KEGG Glycan G10597), G00007 (KEGG Glycan G00007), G10598 (KEGG Glycan G10598), G10599 (KEGG Glycan G10599), G00008 (KEGG Glycan G00008), G00006 (KEGG Glycan G00006), G00009 (KEGG Glycan G00009), Dolichyl phosphate (CHEBI:16214), G00001 (KEGG Glycan G00001), G00002 (KEGG Glycan G00002), G00003 (KEGG Glycan G00003), G00004 (KEGG Glycan G00004), G00005 (KEGG Glycan G00005), G10526 (KEGG Glycan G10526), Dolichyl β-D-glucosyl phosphate (CHEBI:15812), Glucose 6-phosphate (HMDB0001401), Mannose-6-phosphate (HMDB0001078), D-mannose 1-phosphate (CHEBI:35374)

Pathway name: N-glycan biosynthesis
Canis familiaris pathway, WikiPathways WP5153
This pathway was inferred from Homo sapiens pathway WP5153.gpml (WP5153_r137687) with a 94.0% conversion rate.
Classified as: protein modification pathway; N-linked glycan biosynthetic pathway

This pathways describes the biosynthesis of N-linked (Asparagine-linked) glycans, to form glycoproteins. This process is a type of co-translational and post-translational modification and sometimes referred to as N-linked glycosylation. Glycosylation is important for many processes, including  protein folding and cell-cell adhesion and immune function. 
This pathway was modeled based on Figure 9.3 and 9.4 from [Essentials of Glycobiology [Internet]. 3rd edition](https://www.ncbi.nlm.nih.gov/books/NBK453020/), Figure 17.1 from Dall'Olio and [KEGG]9https://www.genome.jp/pathway/hsa005100.

Diagram labels: Cytoplasm; ER lumen; Golgi
References:
- Dall'Olio F (2018) Glycobiology of Aging. Subcell Biochem. PMID 30779020
- N-Glycan biosynthesis - Homo sapiens (human) https://www.kegg.jp/entry/pathway+hsa00510. KEGG Pathway hsa00510
- Varki A et al. (2017) Essentials of Glycobiology [Internet]. 3rd edition. https://www.ncbi.nlm.nih.gov/books/NBK453020/. PMID 28876855
- Kranz C et al. (2001) A mutation in the human MPDU1 gene causes congenital disorder of glycosylation type If (CDG-If). J Clin Invest. PMID 11733556